One subsystem of Gut microbiome atlas model msp_0940, a genome-scale metabolic model of unclassified Eggerthella (metagenomic species pangenome msp_0940): 7 reactions.
The model file names no subsystems; reactions are grouped by the subsystem or pathway that their identifiers have in BiGG, VMH, KEGG or MetaCyc, so a group may be only a fragment of its pathway.

1. Acetyl-CoA:acetyl-CoA C-acetyltransferase, EC 2.3.1.9, 2.3.1.16
   CoA + 3-Oxohexanoyl-CoA -> Acetyl-CoA + Butyryl-CoA  (cytosol)

2. (S)-3-Hydroxydodecanoyl-CoA hydro-lyase, EC 4.2.1.17, 4.2.1.74
   (S)-3-Hydroxydodecanoyl-CoA <-> H2O + (2E)-Dodecenoyl-CoA  (cytosol)

3. (S)-3-Hydroxyhexadecanoyl-CoA hydro-lyase, EC 4.2.1.17, 4.2.1.74
   (S)-3-Hydroxyhexadecanoyl-CoA <-> H2O + (2E)-Hexadecenoyl-CoA  (cytosol)

4. (S)-3-Hydroxytetradecanoyl-CoA hydro-lyase, EC 4.2.1.17, 4.2.1.74
   (S)-3-Hydroxytetradecanoyl-CoA <-> H2O + (2E)-Tetradecenoyl-CoA  (cytosol)

5. (S)-Hydroxydecanoyl-CoA hydro-lyase, EC 4.2.1.17, 4.2.1.74
   (S)-Hydroxydecanoyl-CoA <-> H2O + (2E)-Decenoyl-CoA  (cytosol)

6. (S)-Hydroxyoctanoyl-CoA hydro-lyase, EC 4.2.1.17, 4.2.1.74
   (S)-Hydroxyoctanoyl-CoA <-> H2O + (2E)-Octenoyl-CoA  (cytosol)

7. (S)-Hydroxyhexanoyl-CoA hydro-lyase, EC 4.2.1.17, 4.2.1.74
   (S)-Hydroxyhexanoyl-CoA <-> H2O + (2E)-Hexenoyl-CoA  (cytosol)

Subsystem: Fatty acid elongation